One subsystem of EMBL GEMs Leifsonia xyli subsp cynodontis DSM 46306, a genome-scale metabolic model of Leifsonia xyli subsp cynodontis DSM 46306: 50 reactions and 9 genes.
The model file names no subsystems; reactions are grouped by the subsystem or pathway that their identifiers have in BiGG, VMH, KEGG or MetaCyc, so a group may be only a fragment of its pathway.

1. 2-acyl-glycerophospho-ethanolamine acyltransferase (n-C12:0)
   2-Acyl-sn-glycero-3-phosphoethanolamine (n-C12:0) + ATP + Dodecanoate (n-C12:0) => AMP + Phosphatidylethanolamine (didodecanoyl, n-C12:0) + Diphosphate  (cytosol)
   Genes: WP_021755160.1

2. 2-acyl-glycerophospho-ethanolamine acyltransferase (n-C14:0)
   2-Acyl-sn-glycero-3-phosphoethanolamine (n-C14:0) + ATP + Tetradecanoate (n-C14:0) => AMP + Phosphatidylethanolamine (ditetradecanoyl, n-C14:0) + Diphosphate  (cytosol)
   Genes: WP_021755160.1

3. 2-acyl-glycerophospho-ethanolamine acyltransferase (n-C14:1)
   2-Acyl-sn-glycero-3-phosphoethanolamine (n-C14:1) + ATP + Tetradecenoate (n-C14:1) => AMP + Phosphatidylethanolamine (ditetradec-7-enoyl, n-C14:1) + Diphosphate  (cytosol)
   Genes: WP_021755160.1

4. 2-acyl-glycerophospho-ethanolamine acyltransferase (n-C16:0), EC 2.3.1.40
   2-Acyl-sn-glycero-3-phosphoethanolamine (n-C16:0) + ATP + Hexadecanoate (n-C16:0) => AMP + Phosphatidylethanolamine (dihexadecanoyl, n-C16:0) + Diphosphate  (cytosol)
   Genes: WP_021755160.1

5. 2-acyl-glycerophospho-ethanolamine acyltransferase (n-C16:1)
   2-Acyl-sn-glycero-3-phosphoethanolamine (n-C16:1) + ATP + Hexadecenoate (n-C16:1) => AMP + Phosphatidylethanolamine (dihexadec-9enoyl, n-C16:1) + Diphosphate  (cytosol)
   Genes: WP_021755160.1

6. 2-acyl-glycerophospho-ethanolamine acyltransferase (n-C18:0), EC 2.3.1.40
   2-Acyl-sn-glycero-3-phosphoethanolamine (n-C18:0) + ATP + Octadecanoate (n-C18:0) => AMP + Phosphatidylethanolamine (dioctadecanoyl, n-C18:0) + Diphosphate  (cytosol)
   Genes: WP_021755160.1

7. 2-acyl-glycerophospho-ethanolamine acyltransferase (n-C18:1)
   2-Acyl-sn-glycero-3-phosphoethanolamine (n-C18:1) + ATP + Octadecenoate (n-C18:1) => AMP + Phosphatidylethanolamine (dioctadec-11-enoyl, n-C18:1) + Diphosphate  (cytosol)
   Genes: WP_021755160.1

8. 2-acyl-glycerophospho-glycerol acyltransferase (n-C12:0)
   2-Acyl-sn-glycero-3-phosphoglycerol (n-C12:0) + ATP + Dodecanoate (n-C12:0) => AMP + Phosphatidylglycerol (didodecanoyl, n-C12:0) + Diphosphate  (cytosol)
   Genes: WP_021755160.1

9. 2-acyl-glycerophospho-glycerol acyltransferase (n-C14:0)
   2-Acyl-sn-glycero-3-phosphoglycerol (n-C14:0) + ATP + Tetradecanoate (n-C14:0) => AMP + Phosphatidylglycerol (ditetradecanoyl, n-C14:0) + Diphosphate  (cytosol)
   Genes: WP_021755160.1

10. 2-acyl-glycerophospho-glycerol acyltransferase (n-C14:1)
   2-Acyl-sn-glycero-3-phosphoglycerol (n-C14:1) + ATP + Tetradecenoate (n-C14:1) => AMP + Phosphatidylglycerol (ditetradec-7-enoyl, n-C14:1) + Diphosphate  (cytosol)
   Genes: WP_021755160.1

11. 2-acyl-glycerophospho-glycerol acyltransferase (n-C16:0)
   2-Acyl-sn-glycero-3-phosphoglycerol (n-C16:0) + ATP + Hexadecanoate (n-C16:0) => AMP + Phosphatidylglycerol (dihexadecanoyl, n-C16:0) + Diphosphate  (cytosol)
   Genes: WP_021755160.1

12. 2-acyl-glycerophospho-glycerol acyltransferase (n-C16:1)
   2-Acyl-sn-glycero-3-phosphoglycerol (n-C16:1) + ATP + Hexadecenoate (n-C16:1) => AMP + Phosphatidylglycerol (dihexadec-9-enoyl, n-C16:1) + Diphosphate  (cytosol)
   Genes: WP_021755160.1

13. 2-acyl-glycerophospho-glycerol acyltransferase (n-C18:0)
   2-Acyl-sn-glycero-3-phosphoglycerol (n-C18:0) + ATP + Octadecanoate (n-C18:0) => AMP + Phosphatidylglycerol (dioctadecanoyl, n-C18:0) + Diphosphate  (cytosol)
   Genes: WP_021755160.1

14. 2-acyl-glycerophospho-glycerol acyltransferase (n-C18:1)
   2-Acyl-sn-glycero-3-phosphoglycerol (n-C18:1) + ATP + Octadecenoate (n-C18:1) => AMP + Phosphatidylglycerol (dioctadec-11-enoyl, n-C18:1) + Diphosphate  (cytosol)
   Genes: WP_021755160.1

15. Diacylglycerol kinase (n-C18:0)
   1,2-Diacyl-sn-glycerol (dioctadecanoyl, n-C18:0) + ATP => ADP + H+ + 1,2-dioctadecanoyl-sn-glycerol 3-phosphate  (cytosol)

16. Glycerophosphodiester phosphodiesterase (Glycerophosphoethanolamine), EC 3.1.4.46
   Sn-Glycero-3-phosphoethanolamine + H2O => Ethanolamine + Glycerol 3-phosphate + H+  (cytosol)
   Genes: WP_021754189.1

17. Glycerol-3-phosphate acyltransferase (C16:0), EC 2.3.1.15
   Glycerol 3-phosphate + Palmitoyl-ACP (n-C16:0ACP) => 1-hexadecanoyl-sn-glycerol 3-phosphate + Acyl carrier protein  (cytosol)

18. 1-hexadecanoyl-sn-glycerol 3-phosphate O-acyltransferase (n-C16:0), EC 2.3.1.51
   1-hexadecanoyl-sn-glycerol 3-phosphate + Palmitoyl-ACP (n-C16:0ACP) => Acyl carrier protein + 1,2-dihexadecanoyl-sn-glycerol 3-phosphate  (cytosol)
   Genes: WP_021755157.1

19. CDP-diacylglycerol synthetase (n-C16:0), EC 2.7.7.41
   CTP + H+ + 1,2-dihexadecanoyl-sn-glycerol 3-phosphate => CDP-1,2-dihexadecanoylglycerol + Diphosphate  (cytosol)
   Genes: WP_081689930.1

20. Phosphatidylglycerol synthase (n-C16:0), EC 2.7.8.5
   CDP-1,2-dihexadecanoylglycerol + Glycerol 3-phosphate => CMP + H+ + Phosphatidylglycerophosphate (dihexadecanoyl, n-C16:0)  (cytosol)
   Genes: WP_021755246.1 or WP_043993658.1

21. Glycerol-3-phosphate acyltransferase (C18:0), EC 2.3.1.15
   Glycerol 3-phosphate + Octadecanoyl-ACP (n-C18:0ACP) => 1-octadecanoyl-sn-glycerol 3-phosphate + Acyl carrier protein  (cytosol)

22. 1-octadecanoyl-sn-glycerol 3-phosphate O-acyltransferase (n-C18:0), EC 2.3.1.51
   1-octadecanoyl-sn-glycerol 3-phosphate + Octadecanoyl-ACP (n-C18:0ACP) => Acyl carrier protein + 1,2-dioctadecanoyl-sn-glycerol 3-phosphate  (cytosol)

23. Glycerol-3-phosphate acyltransferase (C18:1), EC 2.3.1.15
   Glycerol 3-phosphate + Cis-octadec-11-enoyl-[acyl-carrier protein] (n-C18:1) => 1-octadec-11-enoyl-sn-glycerol 3-phosphate + Acyl carrier protein  (cytosol)

24. 1-octadec-7-enoyl-sn-glycerol 3-phosphate O-acyltransferase (n-C18:1), EC 2.3.1.51
   1-octadec-11-enoyl-sn-glycerol 3-phosphate + Cis-octadec-11-enoyl-[acyl-carrier protein] (n-C18:1) => Acyl carrier protein + 1,2-dioctadec-11-enoyl-sn-glycerol 3-phosphate  (cytosol)

25. Glycerol-3-phosphate dehydrogenase (NAD), EC 1.1.1.94
   Glycerol 3-phosphate + NAD+ <=> Dihydroxyacetone phosphate + H+ + NADH  (cytosol)
   Genes: WP_043993454.1 or WP_043993508.1

26. Phosphatidate phosphatase (periplasmic, n-C18:0)
   H2O + 1,2-dioctadecanoyl-sn-glycerol 3-phosphate => 1,2-Diacyl-sn-glycerol (dioctadecanoyl, n-C18:0) + Phosphate  (periplasm)

27. Phosphatidylglycerol phosphate phosphatase (periplasm, n-C16:0), EC 3.1.3.27
   H2O + Phosphatidylglycerophosphate (dihexadecanoyl, n-C16:0) => Phosphatidylglycerol (dihexadecanoyl, n-C16:0) + Phosphate  (periplasm)

28. Cardiolipin synthase (periplasmic, n-C16:0)
   2 Phosphatidylglycerol (dihexadecanoyl, n-C16:0) <=> Cardiolipin (tetrahexadecanoyl, n-C16:0) + Glycerol  (periplasm)
   Genes: WP_021753997.1

29. Cardiolipin hydrolase (periplasm, n-C16:0)
   Cardiolipin (tetrahexadecanoyl, n-C16:0) + H2O => H+ + 1,2-dihexadecanoyl-sn-glycerol 3-phosphate + Phosphatidylglycerol (dihexadecanoyl, n-C16:0)  (periplasm)

30. Phospholipase A2 (phosphatidate, n-C16:0) (periplasm), EC 3.1.1.4
   H2O + 1,2-dihexadecanoyl-sn-glycerol 3-phosphate => 1-hexadecanoyl-sn-glycerol 3-phosphate + H+ + Hexadecanoate (n-C16:0)  (periplasm)

31. Lysophospholipase L1 (2-acylglycerophosphotidate, n-C16:0) (periplasm), EC 3.1.1.5
   1-hexadecanoyl-sn-glycerol 3-phosphate + H2O => Glycerol 3-phosphate + H+ + Hexadecanoate (n-C16:0)  (periplasm)

32. Phospholipase A1 (phosphatidylglycerol, n-C16:0) (periplasm)
   H2O + Phosphatidylglycerol (dihexadecanoyl, n-C16:0) => 2-Acyl-sn-glycero-3-phosphoglycerol (n-C16:0) + H+ + Hexadecanoate (n-C16:0)  (periplasm)

33. Phospholipase A1 (phosphatidylethanolamine, n-C12:0) (periplasm)
   H2O + Phosphatidylethanolamine (didodecanoyl, n-C12:0) => 2-Acyl-sn-glycero-3-phosphoethanolamine (n-C12:0) + Dodecanoate (n-C12:0) + H+  (periplasm)

34. Phospholipase A1 (phosphatidylethanolamine, n-C14:0) (periplasm)
   H2O + Phosphatidylethanolamine (ditetradecanoyl, n-C14:0) => 2-Acyl-sn-glycero-3-phosphoethanolamine (n-C14:0) + H+ + Tetradecanoate (n-C14:0)  (periplasm)

35. Phospholipase A1 (phosphatidylethanolamine, n-C14:1) (periplasm)
   H2O + Phosphatidylethanolamine (ditetradec-7-enoyl, n-C14:1) => 2-Acyl-sn-glycero-3-phosphoethanolamine (n-C14:1) + H+ + Tetradecenoate (n-C14:1)  (periplasm)

36. Phospholipase A1 (phosphatidylethanolamine, n-C16:0) (periplasm), EC 3.1.1.32
   H2O + Phosphatidylethanolamine (dihexadecanoyl, n-C16:0) => 2-Acyl-sn-glycero-3-phosphoethanolamine (n-C16:0) + H+ + Hexadecanoate (n-C16:0)  (periplasm)

37. Phospholipase A1 (phosphatidylethanolamine, n-C16:1) (periplasm)
   H2O + Phosphatidylethanolamine (dihexadec-9enoyl, n-C16:1) => 2-Acyl-sn-glycero-3-phosphoethanolamine (n-C16:1) + H+ + Hexadecenoate (n-C16:1)  (periplasm)

38. Phospholipase A1 (phosphatidylethanolamine, n-C18:0) (periplasm), EC 3.1.1.32
   H2O + Phosphatidylethanolamine (dioctadecanoyl, n-C18:0) => 2-Acyl-sn-glycero-3-phosphoethanolamine (n-C18:0) + H+ + Octadecanoate (n-C18:0)  (periplasm)

39. Phospholipase A1 (phosphatidylethanolamine, n-C18:1) (periplasm)
   H2O + Phosphatidylethanolamine (dioctadec-11-enoyl, n-C18:1) => 2-Acyl-sn-glycero-3-phosphoethanolamine (n-C18:1) + H+ + Octadecenoate (n-C18:1)  (periplasm)

40. Phospholipase A1 (phosphatidylglycerol, n-C12:0) (periplasm)
   H2O + Phosphatidylglycerol (didodecanoyl, n-C12:0) => 2-Acyl-sn-glycero-3-phosphoglycerol (n-C12:0) + Dodecanoate (n-C12:0) + H+  (periplasm)

41. Phospholipase A1 (phosphatidylglycerol, n-C14:0) (periplasm)
   H2O + Phosphatidylglycerol (ditetradecanoyl, n-C14:0) => 2-Acyl-sn-glycero-3-phosphoglycerol (n-C14:0) + H+ + Tetradecanoate (n-C14:0)  (periplasm)

42. Phospholipase A1 (phosphatidylglycerol, n-C14:1) (periplasm)
   H2O + Phosphatidylglycerol (ditetradec-7-enoyl, n-C14:1) => 2-Acyl-sn-glycero-3-phosphoglycerol (n-C14:1) + H+ + Tetradecenoate (n-C14:1)  (periplasm)

43. Phospholipase A1 (phosphatidylglycerol, n-C16:1) (periplasm)
   H2O + Phosphatidylglycerol (dihexadec-9-enoyl, n-C16:1) => 2-Acyl-sn-glycero-3-phosphoglycerol (n-C16:1) + H+ + Hexadecenoate (n-C16:1)  (periplasm)

44. Phospholipase A1 (phosphatidylglycerol, n-C18:0) (periplasm)
   H2O + Phosphatidylglycerol (dioctadecanoyl, n-C18:0) => 2-Acyl-sn-glycero-3-phosphoglycerol (n-C18:0) + H+ + Octadecanoate (n-C18:0)  (periplasm)

45. Phospholipase A1 (phosphatidylglycerol, n-C18:1) (periplasm)
   H2O + Phosphatidylglycerol (dioctadec-11-enoyl, n-C18:1) => 2-Acyl-sn-glycero-3-phosphoglycerol (n-C18:1) + H+ + Octadecenoate (n-C18:1)  (periplasm)

46. Phospholipase A2 (phosphatidate, n-C18:0) (periplasm), EC 3.1.1.4
   H2O + 1,2-dioctadecanoyl-sn-glycerol 3-phosphate => 1-octadecanoyl-sn-glycerol 3-phosphate + H+ + Octadecanoate (n-C18:0)  (periplasm)

47. Lysophospholipase L1 (2-acylglycerophosphotidate, n-C18:0) (periplasm), EC 3.1.1.5
   1-octadecanoyl-sn-glycerol 3-phosphate + H2O => Glycerol 3-phosphate + H+ + Octadecanoate (n-C18:0)  (periplasm)

48. Phospholipase A2 (phosphatidate, n-C18:1) (periplasm)
   H2O + 1,2-dioctadec-11-enoyl-sn-glycerol 3-phosphate => 1-octadec-11-enoyl-sn-glycerol 3-phosphate + H+ + Octadecenoate (n-C18:1)  (periplasm)

49. Lysophospholipase L1 (2-acylglycerophosphotidate, n-C18:1) (periplasm)
   1-octadec-11-enoyl-sn-glycerol 3-phosphate + H2O => Glycerol 3-phosphate + H+ + Octadecenoate (n-C18:1)  (periplasm)

50. Sulfite reductase
   5 H+ + 3 NADH + Sulfite => 3 H2O + Hydrogen sulfide + 3 NAD+  (cytosol)

Subsystem: Glycerophospholipid metabolism